MapMan bin: Lipid metabolism > lipid degradation > sphingolipid degradation > ceramidase activities > alkaline ceramidase (ACER)
Species: Chara braunii
Database: MapMan bin assignment (PLAZA 5.0)
Identifier: 5.7.5.2.2
Parent bin: Lipid metabolism > lipid degradation > sphingolipid degradation > ceramidase activities

Genes assigned to this bin (1):
- CBR_g49499
